Organism: Embleya scabrispora. Proteins placed by automatic annotation (unreviewed entries).

Sub-pathway: (S)-dihydroorotate from bicarbonate
Step 1 of 3: carbamoyl-phosphate synthase (glutamine-hydrolyzing) (EC 6.3.5.5); glutaminase (EC 3.5.1.2). Genes: carA (B4N89_03470, A0A1T3NTB6)
  hydrogencarbonate + L-glutamine + 2 ATP + H2O = carbamoyl phosphate + L-glutamate + 2 ADP + phosphate + 2 H(+) [RHEA:18633]
  L-glutamine + H2O = L-glutamate + NH4(+) [RHEA:15889]
Step 1 of 3: carbamoyl-phosphate synthase (glutamine-hydrolyzing) (EC 6.3.5.5); carbamoyl-phosphate synthase (ammonia) (EC 6.3.4.16). Genes: carB (B4N89_03465, A0A1T3NTX7)
  hydrogencarbonate + L-glutamine + 2 ATP + H2O = carbamoyl phosphate + L-glutamate + 2 ADP + phosphate + 2 H(+) [RHEA:18633]
  hydrogencarbonate + NH4(+) + 2 ATP = carbamoyl phosphate + 2 ADP + phosphate + 2 H(+) [RHEA:18029]
Step 2 of 3: aspartate carbamoyltransferase (EC 2.1.3.2). Genes: pyrB (B4N89_03485, A0A1T3NTQ3)
  carbamoyl phosphate + L-aspartate = N-carbamoyl-L-aspartate + phosphate + H(+) [RHEA:20013]
Step 3 of 3: dihydroorotase (EC 3.5.2.3). Genes: pyrC (B4N89_03480, A0A1T3NTN1)
  (S)-dihydroorotate + H2O = N-carbamoyl-L-aspartate + H(+) [RHEA:24296]

Sub-pathway: UMP from orotate
Step 1 of 2: orotate phosphoribosyltransferase (EC 2.4.2.10). Genes: pyrE (B4N89_13955, A0A1T3NYV5)
  orotidine 5'-phosphate + diphosphate = orotate + 5-phospho-alpha-D-ribose 1-diphosphate [RHEA:10380]
Step 2 of 2: orotidine-5'-phosphate decarboxylase (EC 4.1.1.23). Genes: pyrF (B4N89_03450, A0A1T3NTW2)
  orotidine 5'-phosphate + H(+) = UMP + CO2 [RHEA:11596]

Not placed at a step:
Member. Genes: pyrD (B4N89_03455, A0A1T3P705)
  (S)-dihydroorotate + A = orotate + AH2 [RHEA:18073]

Pathway: UMP biosynthesis via de novo pathway (pyrimidine metabolism) in Embleya scabrispora.
